Organism: Schistosoma mattheei. Proteins placed by automatic annotation (unreviewed entries).

Other members. Genes: SMTD_LOCUS10681 (A0A183P8J5)

Pathway: L-cysteine biosynthesis (amino-acid biosynthesis) in Schistosoma mattheei.
